Pathway: Glycolysis / Gluconeogenesis - Lepisosteus oculatus (spotted gar)
KEGG pathway loc00010
Organism: Lepisosteus oculatus (spotted gar) (Eukaryotes > Animals > Fishes > other Actinopterygii)
The steps and any description are KEGG's general ones. This genome's genes are matched to them by orthology.
Class: Metabolism > Carbohydrate metabolism

Glycolysis (Embden-Meyerhof pathway), glucose => pyruvate (module M00001, complete in this genome)
1) alpha-D-Glucose => alpha-D-Glucose 6-phosphate. ATP + alpha-D-Glucose <=> ADP + alpha-D-Glucose 6-phosphate (R01786, EC 2.7.1.1, 2.7.1.2). Catalysed by hexokinase: hk3 (102687490), hkdc1 (102687955), hk1 (102695978), hk2 (102698058); glucokinase: gck (102694132). Alternatively: alpha-D-Glucose + ADP <=> alpha-D-Glucose 6-phosphate + AMP (R09085, EC 2.7.1.147). Catalysed by ADP-dependent glucokinase: adpgk (102687542), adpgk2 (102692797).
2) alpha-D-Glucose 6-phosphate <=> D-Fructose 6-phosphate (R13199, EC 5.3.1.9). Catalysed by glucose-6-phosphate isomerase: gpib (102692516).
3) D-Fructose 6-phosphate => D-Fructose 1,6-bisphosphate. ATP + D-Fructose 6-phosphate <=> ADP + D-Fructose 1,6-bisphosphate (R00756, EC 2.7.1.11). Catalysed by 6-phosphofructokinase 1: pfklb (102684348), pfkmb (102697353), pfkpb (102697894).
4) D-Fructose 1,6-bisphosphate <=> Glycerone phosphate + D-Glyceraldehyde 3-phosphate (R01068, EC 4.1.2.13). Catalysed by fructose-bisphosphate aldolase, class I: aldob (102690209), aldoc (102690563).
5) Glycerone phosphate <=> D-Glyceraldehyde 3-phosphate. D-Glyceraldehyde 3-phosphate <=> Glycerone phosphate (R01015, EC 5.3.1.1). Catalysed by triosephosphate isomerase (TIM): tpi1b (102699258).
6) D-Glyceraldehyde 3-phosphate <=> 3-Phospho-D-glyceroyl phosphate. D-Glyceraldehyde 3-phosphate + Orthophosphate + NAD+ <=> 3-Phospho-D-glyceroyl phosphate + NADH + H+ (R01061, EC 1.2.1.12). Catalysed by glyceraldehyde 3-phosphate dehydrogenase (phosphorylating): gapdh (102697075); glyceraldehyde-3-phosphate dehydrogenase (phosphorylating), spermatogenic: gapdhs (102697329).
7) 3-Phospho-D-glyceroyl phosphate <=> 3-Phospho-D-glycerate. ATP + 3-Phospho-D-glycerate <=> ADP + 3-Phospho-D-glyceroyl phosphate (R01512, EC 2.7.2.3). Catalysed by phosphoglycerate kinase: pgk1 (102693017).
8) 3-Phospho-D-glycerate <=> 2-Phospho-D-glycerate. 2-Phospho-D-glycerate <=> 3-Phospho-D-glycerate (R01518, EC 5.4.2.11). Catalysed by 2,3-bisphosphoglycerate-dependent phosphoglycerate mutase: pgam2 (102682955); bisphosphoglycerate/phosphoglycerate mutase: bpgm (102690514).
9) 2-Phospho-D-glycerate <=> Phosphoenolpyruvate. 2-Phospho-D-glycerate <=> Phosphoenolpyruvate + H2O (R00658, EC 4.2.1.11). Catalysed by enolase 1/2/3: eno1a (102691514), eno3 (102697601), 102698052; enolase 4: eno4 (102691796).
10) Phosphoenolpyruvate => Pyruvate. ATP + Pyruvate <=> ADP + Phosphoenolpyruvate (R00200, EC 2.7.1.40). Catalysed by pyruvate kinase: pklr (102683353), pkma (102698537).

Gluconeogenesis, oxaloacetate => fructose-6P (module M00003, complete in this genome)
1) Oxaloacetate => Phosphoenolpyruvate. GTP + Oxaloacetate <=> GDP + Phosphoenolpyruvate + CO2 (R00431, EC 4.1.1.32). Catalysed by phosphoenolpyruvate carboxykinase (GTP): pck1 (102694774). Alternatively: ITP + Oxaloacetate <=> IDP + Phosphoenolpyruvate + CO2 (R00726, EC 4.1.1.32). Catalysed by phosphoenolpyruvate carboxykinase (GTP): pck1.
2) Phosphoenolpyruvate <=> 2-Phospho-D-glycerate. Reaction R00658 (eno1a, eno3, 102698052, eno4), as in step 9 of module M00001.
3) 2-Phospho-D-glycerate <=> 3-Phospho-D-glycerate. Reaction R01518 (pgam2, bpgm), as in step 8 of module M00001.
4) 3-Phospho-D-glycerate <=> 3-Phospho-D-glyceroyl phosphate. Reaction R01512 (pgk1), as in step 7 of module M00001.
5) 3-Phospho-D-glyceroyl phosphate <=> D-Glyceraldehyde 3-phosphate. Reaction R01061 (gapdh, gapdhs), as in step 6 of module M00001.
6) D-Glyceraldehyde 3-phosphate <=> Glycerone phosphate. Reaction R01015 (tpi1b), as in step 5 of module M00001.
7) Glycerone phosphate + D-Glyceraldehyde 3-phosphate <=> D-Fructose 1,6-bisphosphate. Reaction R01068 (aldob, aldoc), as in step 4 of module M00001.
8) D-Fructose 1,6-bisphosphate => D-Fructose 6-phosphate. D-Fructose 1,6-bisphosphate + H2O <=> D-Fructose 6-phosphate + Orthophosphate (R00762, EC 3.1.3.11). Catalysed by fructose-1,6-bisphosphatase I: 102682959, 102683163.

Pyruvate oxidation, pyruvate => acetyl-CoA (module M00307, complete in this genome)
1) Pyruvate + Thiamin diphosphate => 2-(alpha-Hydroxyethyl)thiamine diphosphate. Pyruvate + Thiamin diphosphate <=> 2-(alpha-Hydroxyethyl)thiamine diphosphate + CO2 (R00014, EC 1.2.4.1). Catalysed by pyruvate dehydrogenase E1 component subunit alpha: pdha1a (102697348); pyruvate dehydrogenase E1 component subunit beta: pdhb (102692748).
2) 2-(alpha-Hydroxyethyl)thiamine diphosphate + Enzyme N6-(lipoyl)lysine <=> [Dihydrolipoyllysine-residue acetyltransferase] S-acetyldihydrolipoyllysine + Thiamin diphosphate (R03270, EC 1.2.4.1). Catalysed by pyruvate dehydrogenase E1 component subunit alpha: pdha1a; pyruvate dehydrogenase E1 component subunit beta: pdhb.
3) [Dihydrolipoyllysine-residue acetyltransferase] S-acetyldihydrolipoyllysine <=> Acetyl-CoA + Enzyme N6-(dihydrolipoyl)lysine. Acetyl-CoA + Enzyme N6-(dihydrolipoyl)lysine <=> CoA + [Dihydrolipoyllysine-residue acetyltransferase] S-acetyldihydrolipoyllysine (R02569, EC 2.3.1.12). Catalysed by pyruvate dehydrogenase E2 component (dihydrolipoyllysine-residue acetyltransferase): dlat (102689355).
- Alternative to steps 1-3: Pyruvate => Acetyl-CoA. Pyruvate + CoA + NAD+ <=> Acetyl-CoA + CO2 + NADH + H+ (R00209, EC 1.2.1.104). Catalysed by pyruvate dehydrogenase E1 component subunit alpha: pdha1a; pyruvate dehydrogenase E1 component subunit beta: pdhb; dihydrolipoyl dehydrogenase: dldh (102692412); pyruvate dehydrogenase E2 component (dihydrolipoyllysine-residue acetyltransferase): dlat.
4) Enzyme N6-(dihydrolipoyl)lysine <=> Enzyme N6-(lipoyl)lysine. Enzyme N6-(dihydrolipoyl)lysine + NAD+ <=> Enzyme N6-(lipoyl)lysine + NADH + H+ (R07618, EC 1.8.1.4). Catalysed by dihydrolipoyl dehydrogenase: dldh.

Further reactions
- alpha-D-Glucose <=> beta-D-Glucose (R01602, EC 5.1.3.3). Catalysed by aldose 1-epimerase: galm (102695685).
- beta-D-Glucose => beta-D-Glucose 6-phosphate. ATP + beta-D-Glucose <=> ADP + beta-D-Glucose 6-phosphate (R01600, EC 2.7.1.1, 2.7.1.2). Catalysed by hexokinase: hk3, hkdc1, hk1, hk2; glucokinase: gck.
- beta-D-Glucose <=> beta-D-Glucose 6-phosphate. beta-D-Glucose + ADP <=> beta-D-Glucose 6-phosphate + AMP (R09086, EC 2.7.1.147). Catalysed by ADP-dependent glucokinase: adpgk, adpgk2.
- alpha-D-Glucose 6-phosphate => alpha-D-Glucose. alpha-D-Glucose 6-phosphate + H2O <=> alpha-D-Glucose + Orthophosphate (R01788, EC 3.1.3.9). Catalysed by glucose-6-phosphatase: g6pc1a.1 (102689892), g6pc (102690091), g6pc2 (102691948), g6pc3 (102692158).
- alpha-D-Glucose 6-phosphate <=> beta-D-Glucose 6-phosphate (R02739, EC 5.3.1.9). Catalysed by glucose-6-phosphate isomerase: gpib.
- alpha-D-Glucose 6-phosphate <=> beta-D-Fructose 6-phosphate (R02740, EC 5.3.1.9). Catalysed by glucose-6-phosphate isomerase: gpib.
- 3-Phospho-D-glyceroyl phosphate <=> 2,3-Bisphospho-D-glycerate (R01662, EC 5.4.2.4). Catalysed by bisphosphoglycerate/phosphoglycerate mutase: bpgm.
- 2,3-Bisphospho-D-glycerate <=> 3-Phospho-D-glycerate. 2,3-Bisphospho-D-glycerate + Protein histidine <=> 3-Phospho-D-glycerate + Protein N(tau)-phospho-L-histidine (R01516, EC 5.4.2.11). Catalysed by bisphosphoglycerate/phosphoglycerate mutase: bpgm.
- 2,3-Bisphospho-D-glycerate => 2-Phospho-D-glycerate. 2,3-Bisphospho-D-glycerate + H2O <=> 2-Phospho-D-glycerate + Orthophosphate (R09532, EC 3.1.3.80). Catalysed by multiple inositol-polyphosphate phosphatase / 2,3-bisphosphoglycerate 3-phosphatase: minpp1b (102685596).
- Acetate => Acetyl-CoA. ATP + Acetate + CoA <=> AMP + Diphosphate + Acetyl-CoA (R00235, EC 6.2.1.1). Catalysed by acetyl-CoA synthetase: acss2 (102682535), acss2l (102683598), acss1 (102684282), 102690807.
- Acetaldehyde <=> Acetate. Acetaldehyde + NAD+ + H2O <=> Acetate + NADH + H+ (R00710, EC 1.2.1.3). Catalysed by aldehyde dehydrogenase (NAD+): aldh2 (102682944), 102686241, 102686446; aldehyde dehydrogenase family 9 member A1: aldh9a1a.1 (102690012); aldehyde dehydrogenase family 7 member A1: aldh7a1 (102696035).
- Acetaldehyde <=> Acetate. Acetaldehyde + NADP+ + H2O <=> Acetate + NADPH + H+ (R00711, EC 1.2.1.5). Catalysed by aldehyde dehydrogenase (NAD(P)+): aldh3b4 (102682479).
- (S)-Lactate <=> Pyruvate. (S)-Lactate + NAD+ <=> Pyruvate + NADH + H+ (R00703, EC 1.1.1.27). Catalysed by L-lactate dehydrogenase: uevld (102697466), ldhba (102697691), ldha (102697781).
- Ethanol <=> Acetaldehyde. Ethanol + NADP+ <=> Acetaldehyde + NADPH + H+ (R00746, EC 1.1.1.2). Catalysed by alcohol dehydrogenase (NADP+): akr1a1a (102684778), akr1a1b (102693830).
- Ethanol <=> Acetaldehyde. Ethanol + NAD+ <=> Acetaldehyde + NADH + H+ (R00754, EC 1.1.1.1). Catalysed by S-(hydroxymethyl)glutathione dehydrogenase / alcohol dehydrogenase: 102685513, 102690327, 102695719, 102696963.
- D-Glucose 1-phosphate <=> alpha-D-Glucose 6-phosphate (R00959, EC 5.4.2.2). Catalysed by phosphoglucomutase: pgm1 (102697370); phosphoglucomutase / phosphopentomutase: pgm2 (102689925).

Modules complete in this genome
- Glycolysis, core module involving three-carbon compounds (M00002)
- Gluconeogenesis, oxaloacetate => fructose-6P (M00003)
- Glycolysis (Embden-Meyerhof pathway), glucose => pyruvate (M00001)
- Pyruvate oxidation, pyruvate => acetyl-CoA (M00307)
